Tricarboxylic acid cycle in Nesospiza acunhae

Class: Carbohydrate metabolism. Proteins placed by automatic annotation (unreviewed entries).

Sub-pathway: isocitrate from oxaloacetate
Step 2 of 2: aconitate hydratase (EC 4.2.1.3). Genes: Aco2 (NESACU_R00058, A0A7K7RGG8)
  citrate = D-threo-isocitrate [RHEA:10336]

Sub-pathway: succinate from succinyl-CoA (ligase route)
Step 1 of 1: succinate--CoA ligase (ADP-forming) (EC 6.2.1.5). Genes: Sucla2 (NESACU_R14355, A0A7K7RLG8)
  succinate + ATP + CoA = succinyl-CoA + ADP + phosphate [RHEA:17661]
Step 1 of 1: succinate--CoA ligase (GDP-forming) (EC 6.2.1.4). Genes: Suclg2 (NESACU_R15334, A0A7K7SFP5)
  GTP + succinate + CoA = succinyl-CoA + GDP + phosphate [RHEA:22120]

Sub-pathway: fumarate from succinate (eukaryal route)
Step 1 of 1: succinate dehydrogenase (EC 1.3.5.1). Genes: Sdhb (NESACU_R08797, A0A7K7S9L0)
  a quinone + succinate = fumarate + a quinol [RHEA:40523]

Sub-pathway: (S)-malate from fumarate
Step 1 of 1: fumarate hydratase (EC 4.2.1.2). Genes: Fh (NESACU_R04045, A0A7K7RRG1)
  (S)-malate = fumarate + H2O [RHEA:12460]
